FMN biosynthesis in Aestuariirhabdus litorea

Class: Cofactor biosynthesis. Proteins placed by automatic annotation (unreviewed entries).

Sub-pathway: FMN from riboflavin (ATP route)
Step 1 of 1: riboflavin kinase (EC 2.7.1.26); FAD synthase (EC 2.7.7.2). Genes: D0544_15580 (A0A3P3VNG4)
  riboflavin + ATP = FMN + ADP + H(+) [RHEA:14357]
  FMN + ATP + H(+) = FAD + diphosphate [RHEA:17237]
